L-leucine biosynthesis in Dolosigranulum pigrum ATCC 51524

Class: Amino-acid biosynthesis. Proteins placed by automatic annotation (unreviewed entries).

Sub-pathway: L-leucine from 3-methyl-2-oxobutanoate
Step 4 of 4: branched-chain-amino-acid transaminase (EC 2.6.1.42). Genes: HMPREF9703_01532 (H3NG51)
  L-isoleucine + 2-oxoglutarate = (S)-3-methyl-2-oxopentanoate + L-glutamate [RHEA:24801]
  L-valine + 2-oxoglutarate = 3-methyl-2-oxobutanoate + L-glutamate [RHEA:24813]
  L-leucine + 2-oxoglutarate = 4-methyl-2-oxopentanoate + L-glutamate [RHEA:18321]
